Organism: Vibrio eleionomae. Proteins placed by automatic annotation (unreviewed entries).

Other members. Genes: lspA (F9817_15685, A0A7X4LMB8)

Pathway: lipoprotein biosynthesis (signal peptide cleavage) (protein modification) in Vibrio eleionomae.
